A KEGG organism pathway
Organism: Proteiniphilum propionicum (Prokaryotes > Bacteria > Bacteroidota > Proteiniphilum)
Derived from the reference map by orthology, which does not show that the pathway is active here.
Only part of this genome's gene assignments is listed here.

[Reactions]
3-Phospho-D-glyceroyl phosphate => D-Glyceraldehyde 3-phosphate. D-Glyceraldehyde 3-phosphate + Orthophosphate + NAD+ <=> 3-Phospho-D-glyceroyl phosphate + NADH + H+ (R01061, EC 1.2.1.12). Catalysed by glyceraldehyde 3-phosphate dehydrogenase (phosphorylating): gap (KDN43_11470).
D-Glyceraldehyde 3-phosphate <=> Glycerone phosphate (R01015, EC 5.3.1.1). Catalysed by triosephosphate isomerase (TIM): tpiA (KDN43_14535).
D-Fructose 6-phosphate + D-Glyceraldehyde 3-phosphate <=> D-Erythrose 4-phosphate + D-Xylulose 5-phosphate (R01067, EC 2.2.1.1). Catalysed by transketolase: KDN43_09550.
D-Erythrose 4-phosphate + D-Fructose 6-phosphate => Sedoheptulose 7-phosphate + D-Glyceraldehyde 3-phosphate. Sedoheptulose 7-phosphate + D-Glyceraldehyde 3-phosphate <=> D-Erythrose 4-phosphate + D-Fructose 6-phosphate (R08575, EC 2.2.1.2). Catalysed by transaldolase: tal (KDN43_14615).
Sedoheptulose 7-phosphate + D-Glyceraldehyde 3-phosphate <=> D-Ribose 5-phosphate + D-Xylulose 5-phosphate (R01641, EC 2.2.1.1). Catalysed by transketolase: KDN43_09550.
D-Ribose 5-phosphate <=> D-Ribulose 5-phosphate (R01056, EC 5.3.1.6). Catalysed by ribose 5-phosphate isomerase B: rpiB (KDN43_09555).
Oxaloacetate => (S)-Malate. (S)-Malate + NAD+ <=> Oxaloacetate + NADH + H+ (R00342, EC 1.1.1.37). Catalysed by malate dehydrogenase: KDN43_07475.
Pyruvate => Phosphoenolpyruvate. ATP + Pyruvate + Orthophosphate <=> AMP + Phosphoenolpyruvate + Diphosphate (R00206, EC 2.7.9.1). Catalysed by pyruvate, orthophosphate dikinase: ppdK (KDN43_06575).
Oxaloacetate => Phosphoenolpyruvate. ATP + Oxaloacetate <=> ADP + Phosphoenolpyruvate + CO2 (R00341, EC 4.1.1.49). Catalysed by phosphoenolpyruvate carboxykinase (ATP): pckA (KDN43_04180).

The pathway described above: Carbon fixation in photosynthetic organisms - Proteiniphilum propionicum
KEGG pathway proj00710
Class: Metabolism > Energy metabolism

[Modules complete in this genome]
CAM (Crassulacean acid metabolism), light (M00169)
